Urate degradation in Ursus maritimus

Class: Purine metabolism. Proteins placed by automatic annotation (unreviewed entries).

Sub-pathway: (S)-allantoin from urate
Step 1 of 3: factor independent urate hydroxylase (EC 1.7.3.3). Genes: LOC103662970 (A0A384C376)
  urate + O2 + H2O = 5-hydroxyisourate + H2O2 [RHEA:21368]
Step 3 of 3: 2-oxo-4-hydroxy-4-carboxy-5-ureidoimidazoline decarboxylase (EC 4.1.1.97). Genes: URAD (A0A8M1F4R9)
  5-hydroxy-2-oxo-4-ureido-2,5-dihydro-1H-imidazole-5-carboxylate + H(+) = (S)-allantoin + CO2 [RHEA:26301]
